One subsystem of AGORA2 Vibrio furnissii CIP 102972, a genome-scale metabolic model of Vibrio furnissii CIP 102972, version 2.01: 6 reactions and 3 genes.

1. Chloramphenicol Microbiota nitroreduction
   Chloramphenicol + H+ + NADPH ⇌ H2O + NADP+ + Nitrosochloramphenicol  (cytosol)
   Genes: 675811.4.1228.peg or 675811.4.2159.peg

2. Clonazepam Microbiota nitroreduction
   Clonazepam + 3 H+ + 3 NADPH ⇌ 7-Aminoclonazepam + 2 H2O + 3 NADP+  (cytosol)
   Genes: 675811.4.1228.peg or 675811.4.2159.peg

3. Cytosine Deaminase (5-Fluorocytosine)
   5-Fluorocytosine + H2O + H+ → 5-Fluorouracil + Ammonium  (cytosol)
   Genes: 675811.4.2759.peg

4. B-Galactosidase (Lactulose), Extracellular, periplasmatic
   H2O + Lactulose → D-Fructose + D-Galactose  (periplasm)

5. Nitrazepam Microbiota nitroreduction
   3 H+ + 3 NADPH + Nitrazepam, Benzalin, Neozepam ⇌ 7-Amino Nitrozepam + 2 H2O + 3 NADP+  (cytosol)
   Genes: 675811.4.1228.peg or 675811.4.2159.peg

6. NAD(P) transhydrogenase, periplasmatic, EC 1.6.1.1
   2 H+ [periplasm] + NADH [cytosol] + NADP+ [cytosol] → 2 H+ [cytosol] + NAD+ [cytosol] + NADPH [cytosol]

Genes: 675811.4.1228.peg, 675811.4.2159.peg, 675811.4.2759.peg

Subsystem: Drug metabolism